Ubiquinone biosynthesis in Oricola cellulosilytica

Class: Cofactor biosynthesis. Proteins placed by automatic annotation (unreviewed entries).

Member: 4-hydroxybenzoate polyprenyltransferase (EC 2.5.1.39). Genes: ubiA (E0D97_13190, A0A4R0P996)
  all-trans-octaprenyl diphosphate + 4-hydroxybenzoate = 4-hydroxy-3-(all-trans-octaprenyl)benzoate + diphosphate [RHEA:27782]
Member: 2-methoxy-6-polyprenyl-1,4-benzoquinol methylase (EC 2.1.1.201); demethylmenaquinone methyltransferase (EC 2.1.1.163). Genes: ubiE (E0D97_01185, A0A4R0PGZ1)
  a 2-methoxy-6-(all-trans-polyprenyl)benzene-1,4-diol + S-adenosyl-L-methionine = a 5-methoxy-2-methyl-3-(all-trans-polyprenyl)benzene-1,4-diol + S-adenosyl-L-homocysteine + H(+) [RHEA:28286]
  a 2-demethylmenaquinol + S-adenosyl-L-methionine = a menaquinol + S-adenosyl-L-homocysteine + H(+) [RHEA:42640]
Member: 3-demethylubiquinol 3-O-methyltransferase (EC 2.1.1.64); 2-polyprenyl-6-hydroxyphenol methylase (EC 2.1.1.222). Genes: ubiG (E0D97_11390, A0A4R0PC17)
  a 3-demethylubiquinol + S-adenosyl-L-methionine = a ubiquinol + S-adenosyl-L-homocysteine + H(+) [RHEA:44380]
  a 3-(all-trans-polyprenyl)benzene-1,2-diol + S-adenosyl-L-methionine = a 2-methoxy-6-(all-trans-polyprenyl)phenol + S-adenosyl-L-homocysteine + H(+) [RHEA:31411]
Other members. Genes: E0D97_14345 (A0A4R0P818), E0D97_00210 (A0A4R0PE91), ubiB (E0D97_01180, A0A4R0PGR3)
